DNA replication in Aquitalea palustris

Class: Genetic information processing. Proteins placed by automatic annotation (unreviewed entries).

Member: ribonucleoside-diphosphate reductase (EC 1.17.4.1). Genes: EAY64_09330 (A0A454JJ06), EAY64_09315 (A0A454JJ49)
  a 2'-deoxyribonucleoside 5'-diphosphate + [thioredoxin]-disulfide + H2O = a ribonucleoside 5'-diphosphate + [thioredoxin]-dithiol [RHEA:23252]
